EMBL GEMs Leucobacter chironomi DSM 19883: Reactions with no subsystem
Organism: Leucobacter chironomi DSM 19883
15 reactions and 7 genes.

1. Arsenate reductase (thioredoxin), EC 1.20.4.4
   Arsenate + Reduced thioredoxin -> Arsenite + H2O + Oxidized thioredoxin  (cytosol)
   Genes: WP_024357573.1

2. NAD(P)H-flavin oxidoreductase, EC 1.5.1.39
   Reduced FMN + Nicotinamide adenine dinucleotide phosphate -> FMN + H+ + Nicotinamide adenine dinucleotide phosphate - reduced  (cytosol)
   Genes: WP_024357323.1

3. HOPNTAL3, EC 4.1.3.39
   4-Hydroxy-2-oxopentanoate -> Acetaldehyde + Pyruvate  (cytosol)

4. Acetohydroxy acid isomeroreductase, EC 1.1.1.86
   (S)-2-Acetolactate + H+ + Nicotinamide adenine dinucleotide phosphate - reduced -> (R)-2,3-Dihydroxy-3-methylbutanoate + Nicotinamide adenine dinucleotide phosphate  (cytosol)
   Genes: WP_024356227.1

5. 3-ketoacyl-CoA thiolase, EC 2.3.1.9
   3-Oxohexanoyl-CoA + Coenzyme A -> Acetyl-CoA + Butanoyl-CoA  (cytosol)
   Genes: WP_024355964.1

6. 3-ketoacyl-CoA thiolase, EC 2.3.1.9
   3-Oxooctanoyl-CoA + Coenzyme A -> Acetyl-CoA + Hexanoyl-CoA (n-C6:0CoA)  (cytosol)
   Genes: WP_024355964.1

7. 3-ketoacyl-CoA thiolase, EC 2.3.1.9
   3-Oxodecanoyl-CoA + Coenzyme A -> Acetyl-CoA + Octanoyl-CoA (n-C8:0CoA)  (cytosol)
   Genes: WP_024355964.1

8. 3-ketoacyl-CoA thiolase, EC 2.3.1.9
   3-Oxododecanoyl-CoA + Coenzyme A -> Acetyl-CoA + Decanoyl-CoA (n-C10:0CoA)  (cytosol)
   Genes: WP_024355964.1

9. 3-ketoacyl-CoA thiolase, EC 2.3.1.9
   3-Oxotetradecanoyl-CoA + Coenzyme A -> Acetyl-CoA + Dodecanoyl-CoA (n-C12:0CoA)  (cytosol)
   Genes: WP_024355964.1

10. 3-ketoacyl-CoA thiolase, EC 2.3.1.9
   3-Oxohexadecanoyl-CoA + Coenzyme A -> Acetyl-CoA + Tetradecanoyl-CoA (n-C14:0CoA)  (cytosol)
   Genes: WP_024355964.1

11. Nicotinate phosphoribosyltransferase
   Nicotinate D-ribonucleotide + Diphosphate <-> H+ + Nicotinate + 5-Phospho-alpha-D-ribose 1-diphosphate  (cytosol)

12. Phosphoglycerate kinase
   3-Phospho-D-glyceroyl phosphate + ADP <-> 3-Phospho-D-glycerate + ATP  (cytosol)
   Genes: WP_024355873.1

13. Phosphoglycerate mutase, EC 5.4.2.12
   3-Phospho-D-glycerate <-> D-Glycerate 2-phosphate  (cytosol)
   Genes: WP_024355609.1

14. PPGKr, EC 3.1.3.9
   D-Glucose 6-phosphate + H2O -> D-Glucose + Phosphate  (cytosol)
   Genes: WP_029746819.1

15. Biomass reaction
   0.000215957 10-Formyltetrahydrofolate + 0.497466 L-Alanine + 0.000215957 S-Adenosyl-L-methionine + 0.286451 L-Arginine + 0.233442 L-Asparagine + 0.233442 L-Aspartate + 52.4155 ATP + 0.00504062 Calcium + 0.00504062 Chloride + 0.000557809 Coenzyme A + 9.68419e-05 Co2+ + 0.129292 CTP + 0.000686609 Cu2+ + 0.0886878 L-Cysteine + 0.0253397 DATP + 0.0261638 DCTP + 0.0261638 DGTP + 0.0253397 DTTP + 0.000215957 Flavin adenine dinucleotide oxidized + 0.00650293 Fe2+ + 0.00756142 Fe3+ + 0.254849 L-Glutamine + 0.254849 L-Glutamate + 0.59329 Glycine + 0.208303 GTP + 47.0666 H2O + 0.0917461 L-Histidine + 0.281354 L-Isoleucine + 0.189029 Potassium + 0.436303 L-Leucine + 0.332324 L-Lysine + 0.148832 L-Methionine + 0.00840103 Magnesium + 0.000215957 5,10-Methylenetetrahydrofolate + 0.000669178 Mn2+ + 9.68419e-05 Menaquinol 8 + 0.00177318 Nicotinamide adenine dinucleotide + 0.000432883 Nicotinamide adenine dinucleotide phosphate + 0.179414 L-Phenylalanine + 0.214074 L-Proline + 0.000215957 Pyridoxal 5'-phosphate + 0.000215957 Riboflavin + 0.208977 L-Serine + 0.004201 Sulfate + 0.000215957 5,6,7,8-Tetrahydrofolate + 0.000215957 Thiamine diphosphate + 0.245675 L-Threonine + 0.0550478 L-Tryptophan + 0.133541 L-Tyrosine + 0.0968419 Undecaprenyl-diphospho-N-acetylmuramoyl-(N-acetylglucosamine)-L-ala-D-glu-meso-2,6-diaminopimeloyl-D-ala-D-ala + 0.139553 UTP + 0.409798 L-Valine + 0.000330231 Zinc -> 52.2462 ADP + 52.2462 H+ + 52.242 Phosphate + 0.749462 Diphosphate  (cytosol)